Organism: Mus musculus (translated from human by orthology)

Regulation collected from pathway and interaction resources:
- Binding partners, no direction known: Krt13 [HINT, IntAct; PMID 25910212, 36949045, 31515488]; Krt15 [HINT, HuRI, IntAct; PMID 25910212, 32296183]; Krt19 [HINT, HuRI, IntAct; PMID 25910212, 25416956, 31515488, 32296183]; Krt31 [HINT, HuRI, IntAct; PMID 25910212, 25416956, 32296183]; Krt33a [HINT, HuRI, IntAct; PMID 25910212, 25416956, 32296183]; Krt33b [HINT, HuRI, IntAct; PMID 25910212, 25416956, 32296183]; Krt34 [HINT, HuRI, IntAct; PMID 25910212, 25416956, 32296183]; Krt40 [HINT, HuRI, IntAct; PMID 25910212, 25416956, 32296183]; Smad3 [HPRD, SPIKE; PMID 15527767]

Target: Krt2
Identifier: Q3TTY5
Protein name: Keratin, type II cytoskeletal 2 epidermal